MapMan bin: Protein homeostasis > ubiquitin-proteasome system > ubiquitin-fold protein conjugation > Cullin-based ubiquitylation complexes > CUL4-DDB1 E3 ubiquitin ligase complexes > core adapter component DDB1
Species: Lotus japonicus
Database: MapMan bin assignment (PLAZA 5.0)
Identifier: 19.2.2.8.3.2
Parent bin: Protein homeostasis > ubiquitin-proteasome system > ubiquitin-fold protein conjugation > Cullin-based ubiquitylation complexes > CUL4-DDB1 E3 ubiquitin ligase complexes

Genes assigned to this bin (3):
- Lj4g0011653
- Lj4g0015667
- Lj6g0025210
